A KEGG organism pathway
Organism: Staphylococcus xylosus SMQ-121 (Prokaryotes > Bacteria > Bacilli > Staphylococcus)
Derived from the reference map by orthology, which does not show that the pathway is active here.

Reactions:
UDP-N-acetyl-alpha-D-glucosamine => UDP-N-acetyl-3-(1-carboxyvinyl)-D-glucosamine. Phosphoenolpyruvate + UDP-N-acetyl-alpha-D-glucosamine <=> UDP-N-acetyl-3-(1-carboxyvinyl)-D-glucosamine + Orthophosphate (R00660, EC 2.5.1.7). Catalysed by UDP-N-acetylglucosamine 1-carboxyvinyltransferase: SXYLSMQ121_0794, SXYLSMQ121_0817.
UDP-N-acetyl-3-(1-carboxyvinyl)-D-glucosamine => UDP-N-acetylmuramate. UDP-N-acetylmuramate + NAD+ <=> UDP-N-acetyl-3-(1-carboxyvinyl)-D-glucosamine + NADH + H+ (R03191, EC 1.3.1.98). Catalysed by UDP-N-acetylmuramate dehydrogenase: SXYLSMQ121_1960.
UDP-N-acetylmuramate => UDP-N-acetylmuramoyl-L-alanine. ATP + UDP-N-acetylmuramate + L-Alanine <=> ADP + Orthophosphate + UDP-N-acetylmuramoyl-L-alanine (R03193, EC 6.3.2.8). Catalysed by UDP-N-acetylmuramate--alanine ligase: SXYLSMQ121_1062.
UDP-N-acetylmuramoyl-L-alanine => UDP-N-acetylmuramoyl-L-alanyl-D-glutamate. ATP + UDP-N-acetylmuramoyl-L-alanine + D-Glutamate <=> ADP + Orthophosphate + UDP-N-acetylmuramoyl-L-alanyl-D-glutamate (R02783, EC 6.3.2.9). Catalysed by UDP-N-acetylmuramoylalanine--D-glutamate ligase: SXYLSMQ121_1629.
UDP-N-acetylmuramoyl-L-alanyl-D-glutamate => UDP-N-acetylmuramoyl-L-alanyl-gamma-D-glutamyl-L-lysine. ATP + UDP-N-acetylmuramoyl-L-alanyl-D-glutamate + L-Lysine <=> ADP + Orthophosphate + UDP-N-acetylmuramoyl-L-alanyl-gamma-D-glutamyl-L-lysine (R02786, EC 6.3.2.7). Catalysed by UDP-N-acetylmuramoyl-L-alanyl-D-glutamate-L-lysine ligase: SXYLSMQ121_1766.
UDP-N-acetylmuramoyl-L-alanyl-gamma-D-glutamyl-L-lysine + D-Alanyl-D-alanine => UDPMurNAc(oyl-L-Ala-D-gamma-Glu-L-Lys-D-Ala-D-Ala). ATP + UDP-N-acetylmuramoyl-L-alanyl-gamma-D-glutamyl-L-lysine + D-Alanyl-D-alanine <=> ADP + Orthophosphate + UDPMurNAc(oyl-L-Ala-D-gamma-Glu-L-Lys-D-Ala-D-Ala) (R04573, EC 6.3.2.10). Catalysed by UDP-N-acetylmuramoyl-tripeptide--D-alanyl-D-alanine ligase: SXYLSMQ121_0834.
UDPMurNAc(oyl-L-Ala-D-gamma-Glu-L-Lys-D-Ala-D-Ala) + di-trans,poly-cis-Undecaprenyl phosphate => MurAc(oyl-L-Ala-D-gamma-Glu-L-Lys-D-Ala-D-Ala)-diphospho-undecaprenol. UDPMurNAc(oyl-L-Ala-D-gamma-Glu-L-Lys-D-Ala-D-Ala) + di-trans,poly-cis-Undecaprenyl phosphate <=> UMP + MurAc(oyl-L-Ala-D-gamma-Glu-L-Lys-D-Ala-D-Ala)-diphospho-undecaprenol (R05629, EC 2.7.8.13). Catalysed by phospho-N-acetylmuramoyl-pentapeptide-transferase: SXYLSMQ121_1630.
MurAc(oyl-L-Ala-D-gamma-Glu-L-Lys-D-Ala-D-Ala)-diphospho-undecaprenol => Undecaprenyl-diphospho-N-acetylmuramoyl-(N-acetylglucosamine)-L-alanyl-gamma-D-glutamyl-L-lysyl-D-alanyl-D-alanine. MurAc(oyl-L-Ala-D-gamma-Glu-L-Lys-D-Ala-D-Ala)-diphospho-undecaprenol + UDP-N-acetyl-alpha-D-glucosamine <=> Undecaprenyl-diphospho-N-acetylmuramoyl-(N-acetylglucosamine)-L-alanyl-gamma-D-glutamyl-L-lysyl-D-alanyl-D-alanine + UDP (R05662, EC 2.4.1.227). Catalysed by UDP-N-acetylglucosamine--N-acetylmuramyl-(pentapeptide) pyrophosphoryl-undecaprenol N-acetylglucosamine transferase: SXYLSMQ121_1359.
Undecaprenyl-diphospho-N-acetylmuramoyl-(N-acetylglucosamine)-L-alanyl-gamma-D-glutamyl-L-lysyl-D-alanyl-D-alanine => Undecaprenyl-diphospho-N-acetylmuramoyl-(N-acetylglucosamine)-L-alanyl-D-isoglutaminyl-L-lysyl-D-alanyl-D-alanine. ATP + Undecaprenyl-diphospho-N-acetylmuramoyl-(N-acetylglucosamine)-L-alanyl-gamma-D-glutamyl-L-lysyl-D-alanyl-D-alanine + Ammonia <=> ADP + Orthophosphate + Undecaprenyl-diphospho-N-acetylmuramoyl-(N-acetylglucosamine)-L-alanyl-D-isoglutaminyl-L-lysyl-D-alanyl-D-alanine (R05030, EC 6.3.5.13). Catalysed by lipid II isoglutaminyl synthase (glutamine-hydrolysing): SXYLSMQ121_0938; lipid II isoglutaminyl synthase (glutamine-hydrolysing): SXYLSMQ121_0937.
Undecaprenyl-diphospho-N-acetylmuramoyl-(N-acetylglucosamine)-L-alanyl-D-isoglutaminyl-L-lysyl-D-alanyl-D-alanine => Undecaprenyl-diphospho-N-acetylmuramoyl-(N-acetylglucosamine)-L-alanyl-D-isoglutaminyl-L-lysyl-(glycyl)-D-alanyl-D-alanine. Glycyl-tRNA(Gly) + Undecaprenyl-diphospho-N-acetylmuramoyl-(N-acetylglucosamine)-L-alanyl-D-isoglutaminyl-L-lysyl-D-alanyl-D-alanine <=> tRNA(Gly) + Undecaprenyl-diphospho-N-acetylmuramoyl-(N-acetylglucosamine)-L-alanyl-D-isoglutaminyl-L-lysyl-(glycyl)-D-alanyl-D-alanine (R08776, EC 2.3.2.16). Catalysed by peptidoglycan pentaglycine glycine transferase (the first glycine): SXYLSMQ121_0683.
Undecaprenyl-diphospho-N-acetylmuramoyl-(N-acetylglucosamine)-L-alanyl-D-isoglutaminyl-L-lysyl-(glycyl)-D-alanyl-D-alanine => Undecaprenyl-diphospho-N-acetylmuramoyl-(N-acetylglucosamine)-L-alanyl-D-isoglutaminyl-L-lysyl-(glycyl)3-D-alanyl-D-alanine. 2 Glycyl-tRNA(Gly) + Undecaprenyl-diphospho-N-acetylmuramoyl-(N-acetylglucosamine)-L-alanyl-D-isoglutaminyl-L-lysyl-(glycyl)-D-alanyl-D-alanine <=> 2 tRNA(Gly) + Undecaprenyl-diphospho-N-acetylmuramoyl-(N-acetylglucosamine)-L-alanyl-D-isoglutaminyl-L-lysyl-(glycyl)3-D-alanyl-D-alanine (R08777, EC 2.3.2.17). Catalysed by peptidoglycan pentaglycine glycine transferase (the second and third glycine): SXYLSMQ121_1409.
Undecaprenyl-diphospho-N-acetylmuramoyl-(N-acetylglucosamine)-L-alanyl-D-isoglutaminyl-L-lysyl-(glycyl)3-D-alanyl-D-alanine => Undecaprenyl-diphospho-N-acetylmuramoyl-(N-acetylglucosamine)-L-alanyl-D-isoglutaminyl-L-lysyl-(glycyl)5-D-alanyl-D-alanine. 2 Glycyl-tRNA(Gly) + Undecaprenyl-diphospho-N-acetylmuramoyl-(N-acetylglucosamine)-L-alanyl-D-isoglutaminyl-L-lysyl-(glycyl)3-D-alanyl-D-alanine <=> 2 tRNA(Gly) + Undecaprenyl-diphospho-N-acetylmuramoyl-(N-acetylglucosamine)-L-alanyl-D-isoglutaminyl-L-lysyl-(glycyl)5-D-alanyl-D-alanine (R08778, EC 2.3.2.18). Catalysed by peptidoglycan pentaglycine glycine transferase (the fourth and fifth glycine): SXYLSMQ121_1408.
UDP-N-acetylmuramoyl-L-alanyl-D-glutamate => UDP-N-acetylmuramoyl-L-alanyl-gamma-D-glutamyl-meso-2,6-diaminopimelate. ATP + UDP-N-acetylmuramoyl-L-alanyl-D-glutamate + meso-2,6-Diaminoheptanedioate <=> ADP + Orthophosphate + UDP-N-acetylmuramoyl-L-alanyl-gamma-D-glutamyl-meso-2,6-diaminopimelate (R02788, EC 6.3.2.13). Catalysed by UDP-N-acetylmuramoyl-L-alanyl-D-glutamate--2,6-diaminopimelate ligase: SXYLSMQ121_2335.
UDP-N-acetylmuramoyl-L-alanyl-gamma-D-glutamyl-meso-2,6-diaminopimelate + D-Alanyl-D-alanine => UDP-N-acetylmuramoyl-L-alanyl-D-glutamyl-6-carboxy-L-lysyl-D-alanyl-D-alanine. ATP + UDP-N-acetylmuramoyl-L-alanyl-gamma-D-glutamyl-meso-2,6-diaminopimelate + D-Alanyl-D-alanine <=> ADP + Orthophosphate + UDP-N-acetylmuramoyl-L-alanyl-D-glutamyl-6-carboxy-L-lysyl-D-alanyl-D-alanine (R04617, EC 6.3.2.10). Catalysed by UDP-N-acetylmuramoyl-tripeptide--D-alanyl-D-alanine ligase: SXYLSMQ121_0834.
UDP-N-acetylmuramoyl-L-alanyl-D-glutamyl-6-carboxy-L-lysyl-D-alanyl-D-alanine + di-trans,poly-cis-Undecaprenyl phosphate => Undecaprenyl-diphospho-N-acetylmuramoyl-L-alanyl-D-glutamyl-meso-2,6-diaminopimeloyl-D-alanyl-D-alanine. UDP-N-acetylmuramoyl-L-alanyl-D-glutamyl-6-carboxy-L-lysyl-D-alanyl-D-alanine + di-trans,poly-cis-Undecaprenyl phosphate <=> UMP + Undecaprenyl-diphospho-N-acetylmuramoyl-L-alanyl-D-glutamyl-meso-2,6-diaminopimeloyl-D-alanyl-D-alanine (R05630, EC 2.7.8.13). Catalysed by phospho-N-acetylmuramoyl-pentapeptide-transferase: SXYLSMQ121_1630.
Undecaprenyl-diphospho-N-acetylmuramoyl-L-alanyl-D-glutamyl-meso-2,6-diaminopimeloyl-D-alanyl-D-alanine => Undecaprenyl-diphospho-N-acetylmuramoyl-(N-acetylglucosamine)-L-alanyl-D-glutamyl-meso-2,6-diaminopimeloyl-D-alanyl-D-alanine. Undecaprenyl-diphospho-N-acetylmuramoyl-L-alanyl-D-glutamyl-meso-2,6-diaminopimeloyl-D-alanyl-D-alanine + UDP-N-acetyl-alpha-D-glucosamine <=> Undecaprenyl-diphospho-N-acetylmuramoyl-(N-acetylglucosamine)-L-alanyl-D-glutamyl-meso-2,6-diaminopimeloyl-D-alanyl-D-alanine + UDP (R05032, EC 2.4.1.227). Catalysed by UDP-N-acetylglucosamine--N-acetylmuramyl-(pentapeptide) pyrophosphoryl-undecaprenol N-acetylglucosamine transferase: SXYLSMQ121_1359.
UDP-N-acetyl-3-(1-carboxyvinyl)-D-glucosamine => UDP-N-acetylmuramate. UDP-N-acetylmuramate + NADP+ <=> UDP-N-acetyl-3-(1-carboxyvinyl)-D-glucosamine + NADPH + H+ (R03192, EC 1.3.1.98). Catalysed by UDP-N-acetylmuramate dehydrogenase: SXYLSMQ121_1960.
D-Alanine <=> D-Alanyl-D-alanine. ATP + 2 D-Alanine <=> ADP + Orthophosphate + D-Alanyl-D-alanine (R01150, EC 6.3.2.4). Catalysed by D-alanine-D-alanine ligase: SXYLSMQ121_0833.
di-trans,poly-cis-Undecaprenol => di-trans,poly-cis-Undecaprenyl phosphate. ATP + di-trans,poly-cis-Undecaprenol <=> ADP + di-trans,poly-cis-Undecaprenyl phosphate (R05626, EC 2.7.1.66). Catalysed by undecaprenol kinase: SXYLSMQ121_1223.
trans,trans-Farnesyl diphosphate => di-trans,poly-cis-Undecaprenyl diphosphate. trans,trans-Farnesyl diphosphate + 8 Isopentenyl diphosphate <=> di-trans,poly-cis-Undecaprenyl diphosphate + 8 Diphosphate (R06447, EC 2.5.1.31). Catalysed by undecaprenyl diphosphate synthase: SXYLSMQ121_1546.
di-trans,poly-cis-Undecaprenyl diphosphate => di-trans,poly-cis-Undecaprenyl phosphate. di-trans,poly-cis-Undecaprenyl diphosphate + H2O <=> di-trans,poly-cis-Undecaprenyl phosphate + Orthophosphate (R05627, EC 3.6.1.27). Catalysed by undecaprenyl-diphosphatase: SXYLSMQ121_2013.

Other genes on the map:
SXYLSMQ121_1334: Multimodular transpeptidase-transglycosylase [K05366; EC 2.4.99.28, 3.4.16.4]
SXYLSMQ121_0982: Cell division protein FtsW [K03588; EC 2.4.99.28]
SXYLSMQ121_1679: Cell division protein FtsW [K03588; EC 2.4.99.28]
SXYLSMQ121_2452: Cell division protein FtsW [K03588; EC 2.4.99.28]
SXYLSMQ121_0832: Cell division protein FtsW [K05837; EC 2.4.99.28]
SXYLSMQ121_2054: D-alanyl-D-alanine carboxypeptidase [K07258; EC 3.4.16.4]
SXYLSMQ121_2203: D-alanyl-D-alanine carboxypeptidase [K07258; EC 3.4.16.4]
SXYLSMQ121_0921: D-alanyl-D-alanine carboxypeptidase [K07260; EC 3.4.17.14]
SXYLSMQ121_2339: D-alanyl-D-alanine carboxypeptidase [K07260; EC 3.4.17.14]
SXYLSMQ121_1071: Multimodular transpeptidase-transglycosylase [K12551; EC 2.4.99.28]
SXYLSMQ121_0954: Monofunctional biosynthetic peptidoglycan transglycosylase [K04478; EC 2.4.99.28]
SXYLSMQ121_1631: Cell division protein FtsI [Peptidoglycan synthetase] [K12552; EC 3.4.-.-]
SXYLSMQ121_1240: Cell division protein FtsI [Peptidoglycan synthetase] [K12553; EC 3.4.-.-]

This pathway is Peptidoglycan biosynthesis - Staphylococcus xylosus SMQ-121.
KEGG pathway sxl00550
Class: Metabolism > Glycan biosynthesis and metabolism

Peptidoglycan is a macromolecule made of long aminosugar strands cross-linked by short peptides. It forms the cell wall in bacteria surrounding the cytoplasmic membrane. The glycan strands are typically comprised of repeating N-acetylglucosamine (GlcNAc) and N-acetylmuramic acid (MurNAc) disaccharides. Each MurNAc is linked to a peptide of three to five amino acid residues. Disaccharide subunits are first assembled on the cytoplasmic side of the bacterial membrane on a polyisoprenoid anchor (lipid I and II). Polymerization of disaccharide subunits by transglycosylases and cross-linking of glycan strands by transpeptidases occur on the other side of the membrane. Bacterial cell wall biosynthesis inhibitors form a major class of antibiotics.
